Biosynthesis of various plant secondary metabolites - Methanonatronarchaeum sp. AMET-Sl
KEGG pathway meae00999
Organism: Methanonatronarchaeum sp. AMET-Sl (Prokaryotes > Archaea > Methanobacteriota > Methanonatronarchaeum)
Projected from a reference pathway through KEGG orthologs, so not all of it need apply to this organism.
Class: Metabolism > Biosynthesis of other secondary metabolites

Reactions:
* L-Methionine => S-Adenosyl-L-methionine. Orthophosphate + Diphosphate + S-Adenosyl-L-methionine <=> ATP + L-Methionine + H2O (R00177, EC 2.5.1.6). Catalysed by S-adenosylmethionine synthetase: QEN48_06250.
* 3-Dehydroshikimate => 3,5-Dehydroshikimate. 3-Dehydroshikimate + NADP+ <=> 3,5-Dehydroshikimate + NADPH + H+ (R12885, EC 1.1.1.25). Catalysed by shikimate dehydrogenase: aroE (QEN48_03010).
